Organism: Mus musculus
Source: Rat Genome Database disease ontology annotations
Evidence codes: ISO sequence orthology

Genes annotated directly (2):
- Ntng2 (netrin G2): ISO from ClinVar PMID:25741868
- Pak1 (p21 (RAC1) activated kinase 1): ISO from OMIM; ISO from ClinVar PMID:10975528

Disease: Intellectual Developmental Disorder with Macrocephaly, Seizures, and Speech Delay
This disease is a neurodevelopmental disorder characterized by impaired intellectual development, poor speech, postnatal macrocephaly, and seizures.
Identifier: DOID:9009239
Synonyms: IDDMSSD
Parent terms: is a intellectual disability; is a epilepsy; is a Macrocephaly; is a Language Development Disorders
